MapMan bin: Lipid metabolism > fatty acid biosynthesis > mitochondrial fatty acid synthase (mtFAS) system > malonyl-CoA:ACP transacylase (MCAT)
Species: Medicago truncatula
Database: MapMan bin assignment (PLAZA 5.0)
Identifier: 5.1.5.4
Parent bin: Lipid metabolism > fatty acid biosynthesis > mitochondrial fatty acid synthase (mtFAS) system

Genes assigned to this bin (1):
- Medtr3g031380
